Glycine and Serine Metabolism in Clostridium grantii DSM 8605
Subsystem of EMBL GEMs Clostridium grantii DSM 8605, a genome-scale metabolic model of Clostridium grantii DSM 8605. It holds 8 reactions and 15 genes.
The model file names no subsystems; reactions are grouped by the subsystem or pathway that their identifiers have in BiGG, VMH, KEGG or MetaCyc, so a group may be only a fragment of its pathway.

reaction | equation | compartment | EC | gene rule | PMID
AGTi: Alanine glyoxylate aminotransferase  irreversible | L-Alanine + Glyoxylate <=> Glycine + Pyruvate | cytosol | 2.6.1.44 | WP_084133672.1 | -
GHMT2r: Glycine hydroxymethyltransferase, reversible | L-Serine + 5,6,7,8-Tetrahydrofolate <=> Glycine + H2O + 5,10-Methylenetetrahydrofolate | cytosol | 2.1.2.1 | WP_073337291.1 | -
GLYCK2: Glycerate kinase | ATP + (R)-Glycerate => D-Glycerate 2-phosphate + ADP + H+ | cytosol | 2.7.1.31 | WP_073338293.1 | -
PGCD: Phosphoglycerate dehydrogenase | 3-Phospho-D-glycerate + NAD+ => 3-Phosphohydroxypyruvate + H+ + NADH | cytosol | 1.1.1.95 | WP_073337491.1 or WP_073340670.1 or WP_084133667.1 | -
PSERT: Phosphoserine transaminase | 3-Phosphohydroxypyruvate + L-Glutamate => 2-Oxoglutarate + O-Phospho-L-serine | cytosol | 2.6.1.52 | - | -
PSP_L: Phosphoserine phosphatase (L-serine) | H2O + O-Phospho-L-serine => Phosphate + L-Serine | cytosol | 3.1.3.3 | WP_073336815.1 or WP_073337285.1 or WP_073338140.1 | -
SERD_L: L-serine deaminase | L-Serine => Ammonium + Pyruvate | cytosol | 4.3.1.19 | WP_073335725.1 or WP_073339314.1 or WP_073340645.1 or (WP_073337034.1 and WP_073337035.1) | -
THRD: L-threonine dehydrogenase | NAD+ + L-Threonine => L-2-Amino-3-oxobutanoate + H+ + NADH | cytosol | 1.1.1.103 | WP_073337421.1 | -

Genes: WP_084133672.1, WP_073337291.1, WP_073338293.1, WP_073337491.1, WP_073340670.1, WP_084133667.1, WP_073336815.1, WP_073337285.1, WP_073338140.1, WP_073335725.1, WP_073339314.1, WP_073340645.1, WP_073337034.1, WP_073337035.1, WP_073337421.1